Translation factors in Syntrophobotulus glycolicus DSM 8271

Genome GCF_000190635.1 (Clostridia); 10 of 21 orthologous groups present.

- TufA, Translation elongation factor EF-Tu, a GTPase (COG0050): SGLY_RS02045 (WP_013623627.1, 400 aa)
- Pth, Peptidyl-tRNA hydrolase (COG0193; EC 3.1.1.29): SGLY_RS01000 (WP_013623439.1, 185 aa)
  an N-acyl-L-alpha-aminoacyl-tRNA + H2O = an N-acyl-L-amino acid + a tRNA + H(+)
- PrfA, Protein chain release factor RF1 (COG0216): SGLY_RS16450 (WP_013626277.1, 356 aa)
- Efp, Translation elongation factor P (EF-P)/translation initiation factor 5A (eIF-5A) (COG0231): SGLY_RS09540 (WP_013625082.1, 185 aa)
- Tsf, Translation elongation factor EF-Ts (COG0264): SGLY_RS11390 (WP_013625421.1, 217 aa)
- InfC, Translation initiation factor IF-3 (COG0290): SGLY_RS01310 (WP_013623487.1, 173 aa)
- InfA, Translation initiation factor IF-1 (COG0361): SGLY_RS02165 (WP_013623651.1, 72 aa)
- FusA, Translation elongation factor EF-G, a GTPase (COG0480): SGLY_RS02040 (WP_013623626.1, 692 aa), SGLY_RS09090 (WP_013624993.1, 668 aa), SGLY_RS10260 (WP_013625221.1, 668 aa)
- InfB, Translation initiation factor IF-2, a GTPase (COG0532): SGLY_RS11310 (WP_013625405.1, 913 aa)
- PrfB, Protein chain release factor PrfB (COG1186): SGLY_RS16275 (WP_013626242.1, 371 aa)
Not found in this genome: SUI1 (COG0023), SUI2 (COG1093), GCD2 (COG1184), eRF1 (COG1503), GCD7 (COG1601), TIF6 (COG1976), EFB1 (COG2092), SelB (COG3276), PrfC (COG4108), TEF1 (COG5256), GCD11 (COG5257)
